Sulfoquinovose metabolism - Cytobacillus dafuensis
KEGG pathway bda00566
Organism: Cytobacillus dafuensis (Prokaryotes > Bacteria > Bacilli > Cytobacillus)
Genes are placed on KEGG's reference pathway by orthology. The organism may not use every step.
Only part of this genome's gene assignments is listed here.

## Reactions
- (2R)-3-Sulfolactate <=> 3-Sulfopyruvate. (2R)-3-Sulfolactate + NAD+ <=> 3-Sulfopyruvate + NADH + H+ (R07136, EC 1.1.1.37). Catalysed by malate dehydrogenase: mdh (FSZ17_17430).
